Lipoic acid metabolism - Flavobacterium davisii
KEGG pathway fdv00785
Organism: Flavobacterium davisii (Prokaryotes > Bacteria > Bacteroidota > Flavobacterium)
Derived from the reference map by orthology, which does not show that the pathway is active here.
Only part of this genome's gene assignments is listed here.
Class: Metabolism > Metabolism of cofactors and vitamins

[Lipoic acid biosynthesis, plants and bacteria, octanoyl-ACP => dihydrolipoyl-E2/H (module M00881, complete in this genome)]
1. Octanoyl-[acp] => [Lipoyl-carrier protein E2]-N6-octanoyl-L-lysine. Octanoyl-[acp] + Lipoyl-carrier protein E2 <=> [Lipoyl-carrier protein E2]-N6-octanoyl-L-lysine + Acyl-carrier protein (R12427, EC 2.3.1.181). Catalysed by lipoyl(octanoyl) transferase: lipB (JJC05_12170).
2. [Lipoyl-carrier protein E2]-N6-octanoyl-L-lysine => Enzyme N6-(dihydrolipoyl)lysine. [Lipoyl-carrier protein E2]-N6-octanoyl-L-lysine + [Fe-S] cluster scaffold protein carrying a [4Fe-4S]2+ cluster + 2 S-Adenosyl-L-methionine + 2 Reduced [2Fe-2S] ferredoxin + 8 H+ <=> Enzyme N6-(dihydrolipoyl)lysine + [Fe-S] cluster scaffold protein + 2 Hydrogen sulfide + 4 Fe2+ + 2 L-Methionine + 2 5'-Deoxyadenosine + 2 Oxidized [2Fe-2S] ferredoxin (R12423, EC 2.8.1.8). Catalysed by lipoyl synthase: lipA (JJC05_15340).
3. From the substrate of step 1: Octanoyl-[acp] => [Glycine cleavage system H]-N6-octanoyl-L-lysine. Octanoyl-[acp] + Glycine cleavage system H <=> [Glycine cleavage system H]-N6-octanoyl-L-lysine + Acyl-carrier protein (R12428, EC 2.3.1.181). Catalysed by lipoyl(octanoyl) transferase: lipB.
4. [Glycine cleavage system H]-N6-octanoyl-L-lysine => Dihydrolipoylprotein. [Glycine cleavage system H]-N6-octanoyl-L-lysine + [Fe-S] cluster scaffold protein carrying a [4Fe-4S]2+ cluster + 2 S-Adenosyl-L-methionine + 2 Reduced [2Fe-2S] ferredoxin + 8 H+ <=> Dihydrolipoylprotein + [Fe-S] cluster scaffold protein + 2 Hydrogen sulfide + 4 Fe2+ + 2 L-Methionine + 2 5'-Deoxyadenosine + 2 Oxidized [2Fe-2S] ferredoxin (R12424, EC 2.8.1.8). Catalysed by lipoyl synthase: lipA.

[Further reactions]
* Pyruvate + Thiamin diphosphate => 2-(alpha-Hydroxyethyl)thiamine diphosphate. Pyruvate + Thiamin diphosphate <=> 2-(alpha-Hydroxyethyl)thiamine diphosphate + CO2 (R00014, EC 1.2.4.1). Catalysed by pyruvate dehydrogenase E1 component subunit alpha: pdhA (JJC05_11780).
* 2-(alpha-Hydroxyethyl)thiamine diphosphate + Enzyme N6-(lipoyl)lysine <=> [Dihydrolipoyllysine-residue acetyltransferase] S-acetyldihydrolipoyllysine + Thiamin diphosphate (R03270, EC 1.2.4.1). Catalysed by pyruvate dehydrogenase E1 component subunit alpha: pdhA.
* [Protein]-S8-aminomethyldihydrolipoyllysine + Tetrahydrofolate <=> Dihydrolipoylprotein + 5,10-Methylenetetrahydrofolate + Ammonia (R04125, EC 2.1.2.10). Catalysed by glycine cleavage system T protein (aminomethyltransferase): gcvT (JJC05_14700).

[Other genes on the map]
* gcvH (JJC05_06775): glycine cleavage system H protein [K02437]

[Modules complete in this genome]
* Lipoic acid biosynthesis, plants and bacteria, octanoyl-ACP => dihydrolipoyl-E2/H (M00881)
